XMP biosynthesis via de novo pathway in Kluyveromyces lactis NRRL Y-1140

Class: Purine metabolism. Proteins placed by automatic annotation (unreviewed entries).

Sub-pathway: XMP from IMP
Step 1 of 1: IMP dehydrogenase (EC 1.1.1.205). Genes: KLLA0_B05511g (Q6CWA8)
  IMP + NAD(+) + H2O = XMP + NADH + H(+) [RHEA:11708]
